A KEGG organism pathway
Organism: Treponema parvum (Prokaryotes > Bacteria > Spirochaetota > Treponema)
Derived from the reference map by orthology, which does not show that the pathway is active here.

Reactions
GTP => Formamidopyrimidine nucleoside triphosphate. GTP + H2O <=> Formamidopyrimidine nucleoside triphosphate (R00428, EC 3.5.4.16). Catalysed by GTP cyclohydrolase IB: HRQ91_09405.
Formamidopyrimidine nucleoside triphosphate => 2,5-Diaminopyrimidine nucleoside triphosphate. Formamidopyrimidine nucleoside triphosphate + H2O <=> 2,5-Diaminopyrimidine nucleoside triphosphate + Formate (R05046, EC 3.5.4.16). Catalysed by GTP cyclohydrolase IB: HRQ91_09405.
2,5-Diaminopyrimidine nucleoside triphosphate <=> 2,5-Diamino-6-(5'-triphosphoryl-3',4'-trihydroxy-2'-oxopentyl)-amino-4-oxopyrimidine (R05048, EC 3.5.4.16). Catalysed by GTP cyclohydrolase IB: HRQ91_09405.
2,5-Diamino-6-(5'-triphosphoryl-3',4'-trihydroxy-2'-oxopentyl)-amino-4-oxopyrimidine => 7,8-Dihydroneopterin 3'-triphosphate. 7,8-Dihydroneopterin 3'-triphosphate + H2O <=> 2,5-Diamino-6-(5'-triphosphoryl-3',4'-trihydroxy-2'-oxopentyl)-amino-4-oxopyrimidine (R04639, EC 3.5.4.16). Catalysed by GTP cyclohydrolase IB: HRQ91_09405.
6-(Hydroxymethyl)-7,8-dihydropterin => 6-Hydroxymethyl-7,8-dihydropterin diphosphate. ATP + 6-(Hydroxymethyl)-7,8-dihydropterin <=> AMP + 6-Hydroxymethyl-7,8-dihydropterin diphosphate (R03503, EC 2.7.6.3). Catalysed by 2-amino-4-hydroxy-6-hydroxymethyldihydropteridine diphosphokinase: folK (HRQ91_08535).
6-(Hydroxymethyl)-7,8-dihydropterin => Dihydropteroate. 6-(Hydroxymethyl)-7,8-dihydropterin + 4-Aminobenzoate <=> Dihydropteroate + H2O (R03066, EC 2.5.1.15). Catalysed by dihydropteroate synthase: folP (HRQ91_06590).
6-Hydroxymethyl-7,8-dihydropterin diphosphate => Dihydropteroate. 6-Hydroxymethyl-7,8-dihydropterin diphosphate + 4-Aminobenzoate <=> Diphosphate + Dihydropteroate (R03067, EC 2.5.1.15). Catalysed by dihydropteroate synthase: folP.
Dihydropteroate => Dihydrofolate. ATP + Dihydropteroate + L-Glutamate <=> ADP + Orthophosphate + Dihydrofolate (R02237, EC 6.3.2.12, 6.3.2.17). Catalysed by dihydrofolate synthase / folylpolyglutamate synthase: HRQ91_05315.
7,8-Dihydroneopterin 3'-triphosphate => 6-Carboxy-5,6,7,8-tetrahydropterin. 7,8-Dihydroneopterin 3'-triphosphate + H2O <=> 6-Carboxy-5,6,7,8-tetrahydropterin + Acetaldehyde + Triphosphate (R09959, EC 4.1.2.50). Catalysed by 6-pyruvoyltetrahydropterin/6-carboxytetrahydropterin synthase: queD (HRQ91_09670).
7,8-Dihydroneopterin 3'-triphosphate => 6-Pyruvoyltetrahydropterin. 7,8-Dihydroneopterin 3'-triphosphate <=> 6-Pyruvoyltetrahydropterin + Triphosphate (R04286, EC 4.2.3.12). Catalysed by 6-pyruvoyltetrahydropterin/6-carboxytetrahydropterin synthase: queD.
Tetrahydrofolate <=> THF-L-glutamate. ATP + Tetrahydrofolate + L-Glutamate <=> ADP + Orthophosphate + THF-L-glutamate (R00942, EC 6.3.2.17). Catalysed by dihydrofolate synthase / folylpolyglutamate synthase: HRQ91_05315.
THF-polyglutamate <=> THF-polyglutamate. ATP + THF-polyglutamate(n) + L-Glutamate <=> ADP + Orthophosphate + THF-polyglutamate(n+1) (R04241, EC 6.3.2.17). Catalysed by dihydrofolate synthase / folylpolyglutamate synthase: HRQ91_05315.

Name of this pathway: Folate biosynthesis - Treponema parvum
KEGG pathway tpav00790
Class: Metabolism > Metabolism of cofactors and vitamins
